GDP-alpha-D-mannose biosynthesis in Shewanella mangrovi

Class: Nucleotide-sugar biosynthesis. Proteins placed by automatic annotation (unreviewed entries).

Sub-pathway: GDP-alpha-D-mannose from alpha-D-mannose 1-phosphate (GTP route)
Step 1 of 1: mannose-1-phosphate guanylyltransferase (EC 2.7.7.13). Genes: cpsB (HR45_13725, A0A094JFT3)
  alpha-D-mannose 1-phosphate + GTP + H(+) = GDP-alpha-D-mannose + diphosphate [RHEA:15229]
